A KEGG organism pathway
Organism: Nocardia sp. CS682 (Prokaryotes > Bacteria > Actinomycetota > Nocardia)
Projected from a reference pathway through KEGG orthologs, so not all of it need apply to this organism.

[Genes]
DMB37_36465: hypothetical protein [K24915]
DMB37_04885: beta-N-acetylhexosaminidase [K12373; EC 3.2.1.52]
DMB37_16440: glycoside hydrolase [K12373; EC 3.2.1.52]
DMB37_35310: beta-N-acetylhexosaminidase [K12373; EC 3.2.1.52]
DMB37_12070: calcineurin [K14379; EC 3.1.3.2]
DMB37_12870: phosphoesterase [K14379; EC 3.1.3.2]

Name of this pathway: Lysosome - Nocardia sp. CS682
KEGG pathway noz04142
Class: Cellular Processes > Transport and catabolism
